Regulon: PH01005036G0050 targets
Species: Phyllostachys heterocycla
Database: PlantRegMap
Method: promoter motif matches that lie in conserved elements or pass the FunTFBS conservation filter

Targets with a functional binding site (FunTFBS) (8):
PH01001109G0290, PH01000087G0650, PH01003599G0030, PH01003621G0130, PH01000877G0160, PH01000144G0520, PH01002594G0090, PH01001671G0400

Targets with a motif in a conserved element (30):
PH01000000G1160 PH01000000G5490 PH01000002G1820 PH01000031G1980 PH01000068G1380 PH01000068G1390 PH01000129G1410 PH01000234G0090 PH01000317G0210 PH01000321G0310 PH01000383G0320 PH01000438G0120 PH01000508G0290 PH01000575G0620 PH01000714G0630 PH01000749G0820 PH01000767G0020 PH01000834G0160 PH01000901G0380 PH01001017G0480 PH01001072G0150 PH01001208G0400 PH01001274G0090 PH01001775G0330 PH01001918G0040
PH01002178G0270 PH01002304G0090 PH01003034G0090 PH01005435G0020 PH01006232G0040
